Reactions with no subsystem in Lachancea thermotolerans (part 15 of 20)
Subsystem of ecModel (Yeast-Species-GEMs, ec_Lachancea_thermotolerans_GEM), a genome-scale metabolic model of Lachancea thermotolerans. It holds 3504 reactions and 642 genes.

2557. IPC synthase (PI (1-18:1, 2-18:1) ceramide-1 (C24)) (r_3435), EC 2.-.-.-
   ceramide-1 (C24) [Golgi] + 1-phosphatidyl-1D-myo-inositol (1-18:1, 2-18:1) [Golgi membrane] → inositol-P-ceramide A (C24) [Golgi] + diglyceride (1-18:1, 2-18:1) [Golgi membrane]
   Genes: C5DJF9_LACTC and C5DGL3_LACTC

2558. IPC synthase (PI (1-16:0, 2-16:1) ceramide-1 (C26)) (r_3436), EC 2.-.-.-
   ceramide-1 (C26) [Golgi] + 1-phosphatidyl-1D-myo-inositol (1-16:0, 2-16:1) [Golgi membrane] → inositol-P-ceramide A (C26) [Golgi] + diglyceride (1-16:0, 2-16:1) [Golgi membrane]
   Genes: C5DJF9_LACTC and C5DGL3_LACTC

2559. IPC synthase (PI (1-16:1, 2-16:1) ceramide-1 (C26)) (r_3437), EC 2.-.-.-
   ceramide-1 (C26) [Golgi] + 1-phosphatidyl-1D-myo-inositol (1-16:1, 2-16:1) [Golgi membrane] → inositol-P-ceramide A (C26) [Golgi] + diglyceride (1-16:1, 2-16:1) [Golgi membrane]
   Genes: C5DJF9_LACTC and C5DGL3_LACTC

2560. IPC synthase (PI (1-18:1, 2-16:1) ceramide-1 (C26)) (r_3439), EC 2.-.-.-
   ceramide-1 (C26) [Golgi] + 1-phosphatidyl-1D-myo-inositol (1-18:1, 2-16:1) [Golgi membrane] → inositol-P-ceramide A (C26) [Golgi] + diglyceride (1-18:1, 2-16:1) [Golgi membrane]
   Genes: C5DJF9_LACTC and C5DGL3_LACTC

2561. IPC synthase (PI (1-16:0, 2-18:1) ceramide-1 (C26)) (r_3440), EC 2.-.-.-
   ceramide-1 (C26) [Golgi] + 1-phosphatidyl-1D-myo-inositol (1-16:0, 2-18:1) [Golgi membrane] → inositol-P-ceramide A (C26) [Golgi] + diglyceride (1-16:0, 2-18:1) [Golgi membrane]
   Genes: C5DJF9_LACTC and C5DGL3_LACTC

2562. IPC synthase (PI (1-16:1, 2-18:1) ceramide-1 (C26)) (r_3441), EC 2.-.-.-
   ceramide-1 (C26) [Golgi] + 1-phosphatidyl-1D-myo-inositol (1-16:1, 2-18:1) [Golgi membrane] → inositol-P-ceramide A (C26) [Golgi] + diglyceride (1-16:1, 2-18:1) [Golgi membrane]
   Genes: C5DJF9_LACTC and C5DGL3_LACTC

2563. IPC synthase (PI (1-18:1, 2-18:1) ceramide-1 (C26)) (r_3443), EC 2.-.-.-
   ceramide-1 (C26) [Golgi] + 1-phosphatidyl-1D-myo-inositol (1-18:1, 2-18:1) [Golgi membrane] → inositol-P-ceramide A (C26) [Golgi] + diglyceride (1-18:1, 2-18:1) [Golgi membrane]
   Genes: C5DJF9_LACTC and C5DGL3_LACTC

2564. IPC synthase (PI (1-16:0, 2-16:1) ceramide-2 (C24)) (r_3460), EC 2.-.-.-
   ceramide-2 (C24) [Golgi] + 1-phosphatidyl-1D-myo-inositol (1-16:0, 2-16:1) [Golgi membrane] → inositol-P-ceramide B (C24) [Golgi] + diglyceride (1-16:0, 2-16:1) [Golgi membrane]
   Genes: C5DJF9_LACTC and C5DGL3_LACTC

2565. IPC synthase (PI (1-16:1, 2-16:1) ceramide-2 (C24)) (r_3461), EC 2.-.-.-
   ceramide-2 (C24) [Golgi] + 1-phosphatidyl-1D-myo-inositol (1-16:1, 2-16:1) [Golgi membrane] → inositol-P-ceramide B (C24) [Golgi] + diglyceride (1-16:1, 2-16:1) [Golgi membrane]
   Genes: C5DJF9_LACTC and C5DGL3_LACTC

2566. IPC synthase (PI (1-18:1, 2-16:1) ceramide-2 (C24)) (r_3463), EC 2.-.-.-
   ceramide-2 (C24) [Golgi] + 1-phosphatidyl-1D-myo-inositol (1-18:1, 2-16:1) [Golgi membrane] → inositol-P-ceramide B (C24) [Golgi] + diglyceride (1-18:1, 2-16:1) [Golgi membrane]
   Genes: C5DJF9_LACTC and C5DGL3_LACTC

2567. IPC synthase (PI (1-16:0, 2-18:1) ceramide-2 (C24)) (r_3464), EC 2.-.-.-
   ceramide-2 (C24) [Golgi] + 1-phosphatidyl-1D-myo-inositol (1-16:0, 2-18:1) [Golgi membrane] → inositol-P-ceramide B (C24) [Golgi] + diglyceride (1-16:0, 2-18:1) [Golgi membrane]
   Genes: C5DJF9_LACTC and C5DGL3_LACTC

2568. IPC synthase (PI (1-16:1, 2-18:1) ceramide-2 (C24)) (r_3465), EC 2.-.-.-
   ceramide-2 (C24) [Golgi] + 1-phosphatidyl-1D-myo-inositol (1-16:1, 2-18:1) [Golgi membrane] → inositol-P-ceramide B (C24) [Golgi] + diglyceride (1-16:1, 2-18:1) [Golgi membrane]
   Genes: C5DJF9_LACTC and C5DGL3_LACTC

2569. IPC synthase (PI (1-18:1, 2-18:1) ceramide-2 (C24)) (r_3467), EC 2.-.-.-
   ceramide-2 (C24) [Golgi] + 1-phosphatidyl-1D-myo-inositol (1-18:1, 2-18:1) [Golgi membrane] → inositol-P-ceramide B (C24) [Golgi] + diglyceride (1-18:1, 2-18:1) [Golgi membrane]
   Genes: C5DJF9_LACTC and C5DGL3_LACTC

2570. IPC synthase (PI (1-16:0, 2-16:1) ceramide-2 (C26)) (r_3468), EC 2.-.-.-
   ceramide-2 (C26) [Golgi] + 1-phosphatidyl-1D-myo-inositol (1-16:0, 2-16:1) [Golgi membrane] → inositol-P-ceramide B (C26) [Golgi] + diglyceride (1-16:0, 2-16:1) [Golgi membrane]
   Genes: C5DJF9_LACTC and C5DGL3_LACTC

2571. IPC synthase (PI (1-16:1, 2-16:1) ceramide-2 (C26)) (r_3469), EC 2.-.-.-
   ceramide-2 (C26) [Golgi] + 1-phosphatidyl-1D-myo-inositol (1-16:1, 2-16:1) [Golgi membrane] → inositol-P-ceramide B (C26) [Golgi] + diglyceride (1-16:1, 2-16:1) [Golgi membrane]
   Genes: C5DJF9_LACTC and C5DGL3_LACTC

2572. IPC synthase (PI (1-18:1, 2-16:1) ceramide-2 (C26)) (r_3471), EC 2.-.-.-
   ceramide-2 (C26) [Golgi] + 1-phosphatidyl-1D-myo-inositol (1-18:1, 2-16:1) [Golgi membrane] → inositol-P-ceramide B (C26) [Golgi] + diglyceride (1-18:1, 2-16:1) [Golgi membrane]
   Genes: C5DJF9_LACTC and C5DGL3_LACTC

2573. IPC synthase (PI (1-16:0, 2-18:1) ceramide-2 (C26)) (r_3472), EC 2.-.-.-
   ceramide-2 (C26) [Golgi] + 1-phosphatidyl-1D-myo-inositol (1-16:0, 2-18:1) [Golgi membrane] → inositol-P-ceramide B (C26) [Golgi] + diglyceride (1-16:0, 2-18:1) [Golgi membrane]
   Genes: C5DJF9_LACTC and C5DGL3_LACTC

2574. IPC synthase (PI (1-16:1, 2-18:1) ceramide-2 (C26)) (r_3473), EC 2.-.-.-
   ceramide-2 (C26) [Golgi] + 1-phosphatidyl-1D-myo-inositol (1-16:1, 2-18:1) [Golgi membrane] → inositol-P-ceramide B (C26) [Golgi] + diglyceride (1-16:1, 2-18:1) [Golgi membrane]
   Genes: C5DJF9_LACTC and C5DGL3_LACTC

2575. IPC synthase (PI (1-18:1, 2-18:1) ceramide-2 (C26)) (r_3475), EC 2.-.-.-
   ceramide-2 (C26) [Golgi] + 1-phosphatidyl-1D-myo-inositol (1-18:1, 2-18:1) [Golgi membrane] → inositol-P-ceramide B (C26) [Golgi] + diglyceride (1-18:1, 2-18:1) [Golgi membrane]
   Genes: C5DJF9_LACTC and C5DGL3_LACTC

2576. 1-phosphatidyl-1D-myo-inositol (1-16:0, 2-16:1) [cytoplasm] SLIME rxn (r_3963)
   1-phosphatidyl-1D-myo-inositol (1-16:0, 2-16:1) → 0.809028 1-phosphatidyl-1D-myo-inositol backbone + 0.256429 C16:0 chain + 0.254413 C16:1 chain  (cytoplasm)
   Note: NOTES: pseudo-reaction part of the SLIMEr formalism (PR #112); units in mg/gDWh

2577. 1-phosphatidyl-1D-myo-inositol (1-16:1, 2-16:1) [cytoplasm] SLIME rxn (r_3964)
   1-phosphatidyl-1D-myo-inositol (1-16:1, 2-16:1) → 0.807012 1-phosphatidyl-1D-myo-inositol backbone + 0.508826 C16:1 chain  (cytoplasm)
   Note: NOTES: pseudo-reaction part of the SLIMEr formalism (PR #112); units in mg/gDWh

2578. 1-phosphatidyl-1D-myo-inositol (1-18:1, 2-16:1) [cytoplasm] SLIME rxn (r_3966)
   1-phosphatidyl-1D-myo-inositol (1-18:1, 2-16:1) → 0.835066 1-phosphatidyl-1D-myo-inositol backbone + 0.254413 C16:1 chain + 0.282467 C18:1 chain  (cytoplasm)
   Note: NOTES: pseudo-reaction part of the SLIMEr formalism (PR #112); units in mg/gDWh

2579. 1-phosphatidyl-1D-myo-inositol (1-16:0, 2-18:1) [cytoplasm] SLIME rxn (r_3967)
   1-phosphatidyl-1D-myo-inositol (1-16:0, 2-18:1) → 0.837082 1-phosphatidyl-1D-myo-inositol backbone + 0.256429 C16:0 chain + 0.282467 C18:1 chain  (cytoplasm)
   Note: NOTES: pseudo-reaction part of the SLIMEr formalism (PR #112); units in mg/gDWh

2580. 1-phosphatidyl-1D-myo-inositol (1-16:1, 2-18:1) [cytoplasm] SLIME rxn (r_3968)
   1-phosphatidyl-1D-myo-inositol (1-16:1, 2-18:1) → 0.835066 1-phosphatidyl-1D-myo-inositol backbone + 0.254413 C16:1 chain + 0.282467 C18:1 chain  (cytoplasm)
   Note: NOTES: pseudo-reaction part of the SLIMEr formalism (PR #112); units in mg/gDWh

2581. 1-phosphatidyl-1D-myo-inositol (1-18:1, 2-18:1) [cytoplasm] SLIME rxn (r_3970)
   1-phosphatidyl-1D-myo-inositol (1-18:1, 2-18:1) → 0.86312 1-phosphatidyl-1D-myo-inositol backbone + 0.564934 C18:1 chain  (cytoplasm)
   Note: NOTES: pseudo-reaction part of the SLIMEr formalism (PR #112); units in mg/gDWh

2582. ergosteryl palmitoleate [endoplasmic reticulum membrane] SLIME rxn (r_3971)
   ergosteryl palmitoleate [endoplasmic reticulum membrane] → 0.633054 ergosterol ester backbone [endoplasmic reticulum membrane] + 0.254413 C16:1 chain [cytoplasm]
   Note: NOTES: pseudo-reaction part of the SLIMEr formalism (PR #112); units in mg/gDWh

2583. ergosterol ester transport, ER membrane-cytoplasm (r_3973)
   ergosterol ester backbone [endoplasmic reticulum membrane] → ergosterol ester backbone [cytoplasm]
   Note: NOTES: pseudo-reaction part of the SLIMEr formalism (PR #112); units in mg/gDWh

2584. ergosterol ester transport, ER membrane-cytoplasm (reversible) (r_3973_REV)
   ergosterol ester backbone [cytoplasm] → ergosterol ester backbone [endoplasmic reticulum membrane]
   Note: NOTES: pseudo-reaction part of the SLIMEr formalism (PR #112); units in mg/gDWh

2585. ergosteryl oleate [endoplasmic reticulum membrane] SLIME rxn (r_3972)
   ergosteryl oleate [endoplasmic reticulum membrane] → 0.661108 ergosterol ester backbone [endoplasmic reticulum membrane] + 0.282467 C18:1 chain [cytoplasm]
   Note: NOTES: pseudo-reaction part of the SLIMEr formalism (PR #112); units in mg/gDWh

2586. palmitate [cytoplasm] SLIME rxn (r_3975)
   palmitate → 0.255421 fatty acid backbone + 0.256429 C16:0 chain  (cytoplasm)
   Note: NOTES: pseudo-reaction part of the SLIMEr formalism (PR #112); units in mg/gDWh

2587. phosphatidylcholine (1-16:0, 2-16:1) [endoplasmic reticulum membrane] SLIME rxn (r_3988)
   phosphatidylcholine (1-16:0, 2-16:1) [endoplasmic reticulum membrane] → 0.732035 phosphatidylcholine backbone [endoplasmic reticulum membrane] + 0.256429 C16:0 chain [cytoplasm] + 0.254413 C16:1 chain [cytoplasm]
   Note: NOTES: pseudo-reaction part of the SLIMEr formalism (PR #112); units in mg/gDWh

2588. phosphatidylcholine transport, ER membrane-cytoplasm (r_3996)
   phosphatidylcholine backbone [endoplasmic reticulum membrane] → phosphatidylcholine backbone [cytoplasm]
   Note: NOTES: pseudo-reaction part of the SLIMEr formalism (PR #112); units in mg/gDWh

2589. phosphatidylcholine transport, ER membrane-cytoplasm (reversible) (r_3996_REV)
   phosphatidylcholine backbone [cytoplasm] → phosphatidylcholine backbone [endoplasmic reticulum membrane]
   Note: NOTES: pseudo-reaction part of the SLIMEr formalism (PR #112); units in mg/gDWh

2590. phosphatidylcholine (1-16:1, 2-16:1) [endoplasmic reticulum membrane] SLIME rxn (r_3989)
   phosphatidylcholine (1-16:1, 2-16:1) [endoplasmic reticulum membrane] → 0.730019 phosphatidylcholine backbone [endoplasmic reticulum membrane] + 0.508826 C16:1 chain [cytoplasm]
   Note: NOTES: pseudo-reaction part of the SLIMEr formalism (PR #112); units in mg/gDWh

2591. phosphatidylcholine (1-18:0, 2-16:1) [endoplasmic reticulum membrane] SLIME rxn (r_3990)
   phosphatidylcholine (1-18:0, 2-16:1) [endoplasmic reticulum membrane] → 0.744089 phosphatidylcholine backbone [endoplasmic reticulum membrane] + 0.254413 C16:1 chain [cytoplasm] + 0.284483 C18:0 chain [cytoplasm]
   Note: NOTES: pseudo-reaction part of the SLIMEr formalism (PR #112); units in mg/gDWh

2592. phosphatidylcholine (1-18:1, 2-16:1) [endoplasmic reticulum membrane] SLIME rxn (r_3991)
   phosphatidylcholine (1-18:1, 2-16:1) [endoplasmic reticulum membrane] → 0.742074 phosphatidylcholine backbone [endoplasmic reticulum membrane] + 0.254413 C16:1 chain [cytoplasm] + 0.282467 C18:1 chain [cytoplasm]
   Note: NOTES: pseudo-reaction part of the SLIMEr formalism (PR #112); units in mg/gDWh

2593. phosphatidylcholine (1-16:0, 2-18:1) [endoplasmic reticulum membrane] SLIME rxn (r_3992)
   phosphatidylcholine (1-16:0, 2-18:1) [endoplasmic reticulum membrane] → 0.760089 phosphatidylcholine backbone [endoplasmic reticulum membrane] + 0.256429 C16:0 chain [cytoplasm] + 0.282467 C18:1 chain [cytoplasm]
   Note: NOTES: pseudo-reaction part of the SLIMEr formalism (PR #112); units in mg/gDWh

2594. phosphatidylcholine (1-16:1, 2-18:1) [endoplasmic reticulum membrane] SLIME rxn (r_3993)
   phosphatidylcholine (1-16:1, 2-18:1) [endoplasmic reticulum membrane] → 0.758073 phosphatidylcholine backbone [endoplasmic reticulum membrane] + 0.254413 C16:1 chain [cytoplasm] + 0.282467 C18:1 chain [cytoplasm]
   Note: NOTES: pseudo-reaction part of the SLIMEr formalism (PR #112); units in mg/gDWh

2595. phosphatidylcholine (1-18:0, 2-18:1) [endoplasmic reticulum membrane] SLIME rxn (r_3994)
   phosphatidylcholine (1-18:0, 2-18:1) [endoplasmic reticulum membrane] → 0.772143 phosphatidylcholine backbone [endoplasmic reticulum membrane] + 0.284483 C18:0 chain [cytoplasm] + 0.282467 C18:1 chain [cytoplasm]
   Note: NOTES: pseudo-reaction part of the SLIMEr formalism (PR #112); units in mg/gDWh

2596. phosphatidylcholine (1-18:1, 2-18:1) [endoplasmic reticulum membrane] SLIME rxn (r_3995)
   phosphatidylcholine (1-18:1, 2-18:1) [endoplasmic reticulum membrane] → 0.770127 phosphatidylcholine backbone [endoplasmic reticulum membrane] + 0.564934 C18:1 chain [cytoplasm]
   Note: NOTES: pseudo-reaction part of the SLIMEr formalism (PR #112); units in mg/gDWh

2597. triglyceride (1-16:0, 2-16:1, 3-16:0) [endoplasmic reticulum membrane] SLIME rxn (r_4006)
   triglyceride (1-16:0, 2-16:1, 3-16:0) [endoplasmic reticulum membrane] → 0.80532 triglyceride backbone [endoplasmic reticulum membrane] + 0.512858 C16:0 chain [cytoplasm] + 0.254413 C16:1 chain [cytoplasm]
   Note: NOTES: pseudo-reaction part of the SLIMEr formalism (PR #112); units in mg/gDWh

2598. triglyceride transport, ER membrane-cytoplasm (r_4038)
   triglyceride backbone [endoplasmic reticulum membrane] → triglyceride backbone [cytoplasm]
   Note: NOTES: pseudo-reaction part of the SLIMEr formalism (PR #112); units in mg/gDWh

2599. triglyceride transport, ER membrane-cytoplasm (reversible) (r_4038_REV)
   triglyceride backbone [cytoplasm] → triglyceride backbone [endoplasmic reticulum membrane]
   Note: NOTES: pseudo-reaction part of the SLIMEr formalism (PR #112); units in mg/gDWh

2600. triglyceride (1-16:0, 2-18:1, 3-16:0) [endoplasmic reticulum membrane] SLIME rxn (r_4007)
   triglyceride (1-16:0, 2-18:1, 3-16:0) [endoplasmic reticulum membrane] → 0.833373 triglyceride backbone [endoplasmic reticulum membrane] + 0.512858 C16:0 chain [cytoplasm] + 0.282467 C18:1 chain [cytoplasm]
   Note: NOTES: pseudo-reaction part of the SLIMEr formalism (PR #112); units in mg/gDWh

2601. triglyceride (1-16:1, 2-16:1, 3-16:0) [endoplasmic reticulum membrane] SLIME rxn (r_4008)
   triglyceride (1-16:1, 2-16:1, 3-16:0) [endoplasmic reticulum membrane] → 0.803304 triglyceride backbone [endoplasmic reticulum membrane] + 0.256429 C16:0 chain [cytoplasm] + 0.508826 C16:1 chain [cytoplasm]
   Note: NOTES: pseudo-reaction part of the SLIMEr formalism (PR #112); units in mg/gDWh

2602. triglyceride (1-16:1, 2-18:1, 3-16:0) [endoplasmic reticulum membrane] SLIME rxn (r_4009)
   triglyceride (1-16:1, 2-18:1, 3-16:0) [endoplasmic reticulum membrane] → 0.831358 triglyceride backbone [endoplasmic reticulum membrane] + 0.256429 C16:0 chain [cytoplasm] + 0.254413 C16:1 chain [cytoplasm] + 0.282467 C18:1 chain [cytoplasm]
   Note: NOTES: pseudo-reaction part of the SLIMEr formalism (PR #112); units in mg/gDWh

2603. triglyceride (1-18:0, 2-16:1, 3-16:0) [endoplasmic reticulum membrane] SLIME rxn (r_4010)
   triglyceride (1-18:0, 2-16:1, 3-16:0) [endoplasmic reticulum membrane] → 0.833373 triglyceride backbone [endoplasmic reticulum membrane] + 0.256429 C16:0 chain [cytoplasm] + 0.254413 C16:1 chain [cytoplasm] + 0.284483 C18:0 chain [cytoplasm]
   Note: NOTES: pseudo-reaction part of the SLIMEr formalism (PR #112); units in mg/gDWh

2604. triglyceride (1-18:0, 2-18:1, 3-16:0) [endoplasmic reticulum membrane] SLIME rxn (r_4011)
   triglyceride (1-18:0, 2-18:1, 3-16:0) [endoplasmic reticulum membrane] → 0.861427 triglyceride backbone [endoplasmic reticulum membrane] + 0.256429 C16:0 chain [cytoplasm] + 0.284483 C18:0 chain [cytoplasm] + 0.282467 C18:1 chain [cytoplasm]
   Note: NOTES: pseudo-reaction part of the SLIMEr formalism (PR #112); units in mg/gDWh

2605. triglyceride (1-18:1, 2-16:1, 3-16:0) [endoplasmic reticulum membrane] SLIME rxn (r_4012)
   triglyceride (1-18:1, 2-16:1, 3-16:0) [endoplasmic reticulum membrane] → 0.831358 triglyceride backbone [endoplasmic reticulum membrane] + 0.256429 C16:0 chain [cytoplasm] + 0.254413 C16:1 chain [cytoplasm] + 0.282467 C18:1 chain [cytoplasm]
   Note: NOTES: pseudo-reaction part of the SLIMEr formalism (PR #112); units in mg/gDWh

2606. triglyceride (1-18:1, 2-18:1, 3-16:0) [endoplasmic reticulum membrane] SLIME rxn (r_4013)
   triglyceride (1-18:1, 2-18:1, 3-16:0) [endoplasmic reticulum membrane] → 0.859411 triglyceride backbone [endoplasmic reticulum membrane] + 0.256429 C16:0 chain [cytoplasm] + 0.564934 C18:1 chain [cytoplasm]
   Note: NOTES: pseudo-reaction part of the SLIMEr formalism (PR #112); units in mg/gDWh

2607. triglyceride (1-16:0, 2-16:1, 3-16:1) [endoplasmic reticulum membrane] SLIME rxn (r_4014)
   triglyceride (1-16:0, 2-16:1, 3-16:1) [endoplasmic reticulum membrane] → 0.803304 triglyceride backbone [endoplasmic reticulum membrane] + 0.256429 C16:0 chain [cytoplasm] + 0.508826 C16:1 chain [cytoplasm]
   Note: NOTES: pseudo-reaction part of the SLIMEr formalism (PR #112); units in mg/gDWh

2608. triglyceride (1-16:0, 2-18:1, 3-16:1) [endoplasmic reticulum membrane] SLIME rxn (r_4015)
   triglyceride (1-16:0, 2-18:1, 3-16:1) [endoplasmic reticulum membrane] → 0.831358 triglyceride backbone [endoplasmic reticulum membrane] + 0.256429 C16:0 chain [cytoplasm] + 0.254413 C16:1 chain [cytoplasm] + 0.282467 C18:1 chain [cytoplasm]
   Note: NOTES: pseudo-reaction part of the SLIMEr formalism (PR #112); units in mg/gDWh

2609. triglyceride (1-16:1, 2-16:1, 3-16:1) [endoplasmic reticulum membrane] SLIME rxn (r_4016)
   triglyceride (1-16:1, 2-16:1, 3-16:1) [endoplasmic reticulum membrane] → 0.801288 triglyceride backbone [endoplasmic reticulum membrane] + 0.763239 C16:1 chain [cytoplasm]
   Note: NOTES: pseudo-reaction part of the SLIMEr formalism (PR #112); units in mg/gDWh

2610. triglyceride (1-16:1, 2-18:1, 3-16:1) [endoplasmic reticulum membrane] SLIME rxn (r_4017)
   triglyceride (1-16:1, 2-18:1, 3-16:1) [endoplasmic reticulum membrane] → 0.829342 triglyceride backbone [endoplasmic reticulum membrane] + 0.508826 C16:1 chain [cytoplasm] + 0.282467 C18:1 chain [cytoplasm]
   Note: NOTES: pseudo-reaction part of the SLIMEr formalism (PR #112); units in mg/gDWh

2611. triglyceride (1-18:0, 2-16:1, 3-16:1) [endoplasmic reticulum membrane] SLIME rxn (r_4018)
   triglyceride (1-18:0, 2-16:1, 3-16:1) [endoplasmic reticulum membrane] → 0.831358 triglyceride backbone [endoplasmic reticulum membrane] + 0.508826 C16:1 chain [cytoplasm] + 0.284483 C18:0 chain [cytoplasm]
   Note: NOTES: pseudo-reaction part of the SLIMEr formalism (PR #112); units in mg/gDWh

2612. triglyceride (1-18:0, 2-18:1, 3-16:1) [endoplasmic reticulum membrane] SLIME rxn (r_4019)
   triglyceride (1-18:0, 2-18:1, 3-16:1) [endoplasmic reticulum membrane] → 0.859411 triglyceride backbone [endoplasmic reticulum membrane] + 0.254413 C16:1 chain [cytoplasm] + 0.284483 C18:0 chain [cytoplasm] + 0.282467 C18:1 chain [cytoplasm]
   Note: NOTES: pseudo-reaction part of the SLIMEr formalism (PR #112); units in mg/gDWh

2613. triglyceride (1-18:1, 2-16:1, 3-16:1) [endoplasmic reticulum membrane] SLIME rxn (r_4020)
   triglyceride (1-18:1, 2-16:1, 3-16:1) [endoplasmic reticulum membrane] → 0.829342 triglyceride backbone [endoplasmic reticulum membrane] + 0.508826 C16:1 chain [cytoplasm] + 0.282467 C18:1 chain [cytoplasm]
   Note: NOTES: pseudo-reaction part of the SLIMEr formalism (PR #112); units in mg/gDWh

2614. triglyceride (1-18:1, 2-18:1, 3-16:1) [endoplasmic reticulum membrane] SLIME rxn (r_4021)
   triglyceride (1-18:1, 2-18:1, 3-16:1) [endoplasmic reticulum membrane] → 0.857395 triglyceride backbone [endoplasmic reticulum membrane] + 0.254413 C16:1 chain [cytoplasm] + 0.564934 C18:1 chain [cytoplasm]
   Note: NOTES: pseudo-reaction part of the SLIMEr formalism (PR #112); units in mg/gDWh

2615. triglyceride (1-16:0, 2-16:1, 3-18:0) [endoplasmic reticulum membrane] SLIME rxn (r_4022)
   triglyceride (1-16:0, 2-16:1, 3-18:0) [endoplasmic reticulum membrane] → 0.833373 triglyceride backbone [endoplasmic reticulum membrane] + 0.256429 C16:0 chain [cytoplasm] + 0.254413 C16:1 chain [cytoplasm] + 0.284483 C18:0 chain [cytoplasm]
   Note: NOTES: pseudo-reaction part of the SLIMEr formalism (PR #112); units in mg/gDWh

2616. triglyceride (1-16:0, 2-18:1, 3-18:0) [endoplasmic reticulum membrane] SLIME rxn (r_4023)
   triglyceride (1-16:0, 2-18:1, 3-18:0) [endoplasmic reticulum membrane] → 0.861427 triglyceride backbone [endoplasmic reticulum membrane] + 0.256429 C16:0 chain [cytoplasm] + 0.284483 C18:0 chain [cytoplasm] + 0.282467 C18:1 chain [cytoplasm]
   Note: NOTES: pseudo-reaction part of the SLIMEr formalism (PR #112); units in mg/gDWh

2617. triglyceride (1-16:1, 2-16:1, 3-18:0) [endoplasmic reticulum membrane] SLIME rxn (r_4024)
   triglyceride (1-16:1, 2-16:1, 3-18:0) [endoplasmic reticulum membrane] → 0.831358 triglyceride backbone [endoplasmic reticulum membrane] + 0.508826 C16:1 chain [cytoplasm] + 0.284483 C18:0 chain [cytoplasm]
   Note: NOTES: pseudo-reaction part of the SLIMEr formalism (PR #112); units in mg/gDWh

2618. triglyceride (1-16:1, 2-18:1, 3-18:0) [endoplasmic reticulum membrane] SLIME rxn (r_4025)
   triglyceride (1-16:1, 2-18:1, 3-18:0) [endoplasmic reticulum membrane] → 0.859411 triglyceride backbone [endoplasmic reticulum membrane] + 0.254413 C16:1 chain [cytoplasm] + 0.284483 C18:0 chain [cytoplasm] + 0.282467 C18:1 chain [cytoplasm]
   Note: NOTES: pseudo-reaction part of the SLIMEr formalism (PR #112); units in mg/gDWh

2619. triglyceride (1-18:0, 2-16:1, 3-18:0) [endoplasmic reticulum membrane] SLIME rxn (r_4026)
   triglyceride (1-18:0, 2-16:1, 3-18:0) [endoplasmic reticulum membrane] → 0.861427 triglyceride backbone [endoplasmic reticulum membrane] + 0.254413 C16:1 chain [cytoplasm] + 0.568965 C18:0 chain [cytoplasm]
   Note: NOTES: pseudo-reaction part of the SLIMEr formalism (PR #112); units in mg/gDWh

2620. triglyceride (1-18:0, 2-18:1, 3-18:0) [endoplasmic reticulum membrane] SLIME rxn (r_4027)
   triglyceride (1-18:0, 2-18:1, 3-18:0) [endoplasmic reticulum membrane] → 0.889481 triglyceride backbone [endoplasmic reticulum membrane] + 0.568965 C18:0 chain [cytoplasm] + 0.282467 C18:1 chain [cytoplasm]
   Note: NOTES: pseudo-reaction part of the SLIMEr formalism (PR #112); units in mg/gDWh

2621. triglyceride (1-18:1, 2-16:1, 3-18:0) [endoplasmic reticulum membrane] SLIME rxn (r_4028)
   triglyceride (1-18:1, 2-16:1, 3-18:0) [endoplasmic reticulum membrane] → 0.859411 triglyceride backbone [endoplasmic reticulum membrane] + 0.254413 C16:1 chain [cytoplasm] + 0.284483 C18:0 chain [cytoplasm] + 0.282467 C18:1 chain [cytoplasm]
   Note: NOTES: pseudo-reaction part of the SLIMEr formalism (PR #112); units in mg/gDWh

2622. triglyceride (1-18:1, 2-18:1, 3-18:0) [endoplasmic reticulum membrane] SLIME rxn (r_4029)
   triglyceride (1-18:1, 2-18:1, 3-18:0) [endoplasmic reticulum membrane] → 0.887465 triglyceride backbone [endoplasmic reticulum membrane] + 0.284483 C18:0 chain [cytoplasm] + 0.564934 C18:1 chain [cytoplasm]
   Note: NOTES: pseudo-reaction part of the SLIMEr formalism (PR #112); units in mg/gDWh

2623. triglyceride (1-16:0, 2-16:1, 3-18:1) [endoplasmic reticulum membrane] SLIME rxn (r_4030)
   triglyceride (1-16:0, 2-16:1, 3-18:1) [endoplasmic reticulum membrane] → 0.831358 triglyceride backbone [endoplasmic reticulum membrane] + 0.256429 C16:0 chain [cytoplasm] + 0.254413 C16:1 chain [cytoplasm] + 0.282467 C18:1 chain [cytoplasm]
   Note: NOTES: pseudo-reaction part of the SLIMEr formalism (PR #112); units in mg/gDWh

2624. triglyceride (1-16:0, 2-18:1, 3-18:1) [endoplasmic reticulum membrane] SLIME rxn (r_4031)
   triglyceride (1-16:0, 2-18:1, 3-18:1) [endoplasmic reticulum membrane] → 0.859411 triglyceride backbone [endoplasmic reticulum membrane] + 0.256429 C16:0 chain [cytoplasm] + 0.564934 C18:1 chain [cytoplasm]
   Note: NOTES: pseudo-reaction part of the SLIMEr formalism (PR #112); units in mg/gDWh

2625. triglyceride (1-16:1, 2-16:1, 3-18:1) [endoplasmic reticulum membrane] SLIME rxn (r_4032)
   triglyceride (1-16:1, 2-16:1, 3-18:1) [endoplasmic reticulum membrane] → 0.829342 triglyceride backbone [endoplasmic reticulum membrane] + 0.508826 C16:1 chain [cytoplasm] + 0.282467 C18:1 chain [cytoplasm]
   Note: NOTES: pseudo-reaction part of the SLIMEr formalism (PR #112); units in mg/gDWh

2626. triglyceride (1-16:1, 2-18:1, 3-18:1) [endoplasmic reticulum membrane] SLIME rxn (r_4033)
   triglyceride (1-16:1, 2-18:1, 3-18:1) [endoplasmic reticulum membrane] → 0.857395 triglyceride backbone [endoplasmic reticulum membrane] + 0.254413 C16:1 chain [cytoplasm] + 0.564934 C18:1 chain [cytoplasm]
   Note: NOTES: pseudo-reaction part of the SLIMEr formalism (PR #112); units in mg/gDWh

2627. triglyceride (1-18:0, 2-16:1, 3-18:1) [endoplasmic reticulum membrane] SLIME rxn (r_4034)
   triglyceride (1-18:0, 2-16:1, 3-18:1) [endoplasmic reticulum membrane] → 0.859411 triglyceride backbone [endoplasmic reticulum membrane] + 0.254413 C16:1 chain [cytoplasm] + 0.284483 C18:0 chain [cytoplasm] + 0.282467 C18:1 chain [cytoplasm]
   Note: NOTES: pseudo-reaction part of the SLIMEr formalism (PR #112); units in mg/gDWh

2628. triglyceride (1-18:0, 2-18:1, 3-18:1) [endoplasmic reticulum membrane] SLIME rxn (r_4035)
   triglyceride (1-18:0, 2-18:1, 3-18:1) [endoplasmic reticulum membrane] → 0.887465 triglyceride backbone [endoplasmic reticulum membrane] + 0.284483 C18:0 chain [cytoplasm] + 0.564934 C18:1 chain [cytoplasm]
   Note: NOTES: pseudo-reaction part of the SLIMEr formalism (PR #112); units in mg/gDWh

2629. triglyceride (1-18:1, 2-16:1, 3-18:1) [endoplasmic reticulum membrane] SLIME rxn (r_4036)
   triglyceride (1-18:1, 2-16:1, 3-18:1) [endoplasmic reticulum membrane] → 0.857395 triglyceride backbone [endoplasmic reticulum membrane] + 0.254413 C16:1 chain [cytoplasm] + 0.564934 C18:1 chain [cytoplasm]
   Note: NOTES: pseudo-reaction part of the SLIMEr formalism (PR #112); units in mg/gDWh

2630. triglyceride (1-18:1, 2-18:1, 3-18:1) [endoplasmic reticulum membrane] SLIME rxn (r_4037)
   triglyceride (1-18:1, 2-18:1, 3-18:1) [endoplasmic reticulum membrane] → 0.885449 triglyceride backbone [endoplasmic reticulum membrane] + 0.8474 C18:1 chain [cytoplasm]
   Note: NOTES: pseudo-reaction part of the SLIMEr formalism (PR #112); units in mg/gDWh

2631. (1->3)-beta-D-glucan transport (r_1543)
   (1->3)-beta-D-glucan [cell envelope] → (1->3)-beta-D-glucan [cytoplasm]

2632. (1->3)-beta-D-glucan transport (reversible) (r_1543_REV)
   (1->3)-beta-D-glucan [cytoplasm] → (1->3)-beta-D-glucan [cell envelope]

2633. 2-dehydro-3-deoxy-D-arabino-heptonate7-phohsphate transport (r_1567)
   7-phospho-2-dehydro-3-deoxy-D-arabino-heptonic acid [cytoplasm] → 7-phospho-2-dehydro-3-deoxy-D-arabino-heptonic acid [mitochondrion]

2634. 2-dehydro-3-deoxy-D-arabino-heptonate7-phohsphate transport (reversible) (r_1567_REV)
   7-phospho-2-dehydro-3-deoxy-D-arabino-heptonic acid [mitochondrion] → 7-phospho-2-dehydro-3-deoxy-D-arabino-heptonic acid [cytoplasm]

2635. 2-dehydropantoate transport (r_1568)
   2-dehydropantoate [cytoplasm] → 2-dehydropantoate [mitochondrion]

2636. 2-dehydropantoate transport (reversible) (r_1568_REV)
   2-dehydropantoate [mitochondrion] → 2-dehydropantoate [cytoplasm]

2637. 2-isopropylmalate transport (r_1573)
   2-isopropylmalate [cytoplasm] → 2-isopropylmalate [extracellular]

2638. 2-isopropylmalate transport (reversible) (r_1573_REV)
   2-isopropylmalate [extracellular] → 2-isopropylmalate [cytoplasm]

2639. 2-isopropylmalate transport (r_1574)
   2-isopropylmalate [cytoplasm] → 2-isopropylmalate [mitochondrion]
   Genes: C5DGF7_LACTC

2640. 2-isopropylmalate transport (reversible) (r_1574_REV)
   2-isopropylmalate [mitochondrion] → 2-isopropylmalate [cytoplasm]
   Genes: C5DGF7_LACTC

2641. 2-methyl-1-butanol transport (r_1575)
   2-methylbutanol [cytoplasm] → 2-methylbutanol [extracellular]

2642. 2-methyl-1-butanol transport (reversible) (r_1575_REV)
   2-methylbutanol [extracellular] → 2-methylbutanol [cytoplasm]

2643. 2-methyl-1-butanol transport (r_1576)
   2-methylbutanol [cytoplasm] → 2-methylbutanol [mitochondrion]

2644. 2-methyl-1-butanol transport (reversible) (r_1576_REV)
   2-methylbutanol [mitochondrion] → 2-methylbutanol [cytoplasm]

2645. 2-methylbutanal transport (r_1578)
   2-methylbutanal [cytoplasm] → 2-methylbutanal [extracellular]

2646. 2-methylbutanal transport (reversible) (r_1578_REV)
   2-methylbutanal [extracellular] → 2-methylbutanal [cytoplasm]

2647. 2-methylbutanal transport (r_1579)
   2-methylbutanal [cytoplasm] → 2-methylbutanal [mitochondrion]

2648. 2-methylbutanal transport (reversible) (r_1579_REV)
   2-methylbutanal [mitochondrion] → 2-methylbutanal [cytoplasm]

2649. 2-methylpropanal transport (r_1582)
   isobutyraldehyde [cytoplasm] → isobutyraldehyde [extracellular]

2650. 2-methylpropanal transport (reversible) (r_1582_REV)
   isobutyraldehyde [extracellular] → isobutyraldehyde [cytoplasm]

2651. 2-methylpropanal transport (r_1583)
   isobutyraldehyde [cytoplasm] → isobutyraldehyde [mitochondrion]

2652. 2-methylpropanal transport (reversible) (r_1583_REV)
   isobutyraldehyde [mitochondrion] → isobutyraldehyde [cytoplasm]

2653. 2-phenylethanol transport (r_1590)
   2-phenylethanol [extracellular] → 2-phenylethanol [cytoplasm]

2654. 2-phenylethanol transport (reversible) (r_1590_REV)
   2-phenylethanol [cytoplasm] → 2-phenylethanol [extracellular]

2655. 2-phenylethanol transport (reversible) (r_1591_REV)
   2-phenylethanol [cytoplasm] → 2-phenylethanol [mitochondrion]

2656. 2-phenylethanol transport (r_1591)
   2-phenylethanol [mitochondrion] → 2-phenylethanol [cytoplasm]

2657. 3-carboxy-4-methyl-2-oxopentanoate transport (r_1595)
   (2S)-2-isopropyl-3-oxosuccinate [cytoplasm] → (2S)-2-isopropyl-3-oxosuccinate [mitochondrion]

2658. 3-carboxy-4-methyl-2-oxopentanoate transport (reversible) (r_1595_REV)
   (2S)-2-isopropyl-3-oxosuccinate [mitochondrion] → (2S)-2-isopropyl-3-oxosuccinate [cytoplasm]

2659. 3-methyl-2-oxopentanoate transport (r_1596)
   (S)-3-methyl-2-oxopentanoate [cytoplasm] → (S)-3-methyl-2-oxopentanoate [mitochondrion]

2660. 3-methyl-2-oxopentanoate transport (reversible) (r_1596_REV)
   (S)-3-methyl-2-oxopentanoate [mitochondrion] → (S)-3-methyl-2-oxopentanoate [cytoplasm]

2661. 3-methyl-oxopentanoate trasport (reversible) (r_1597_REV)
   (S)-3-methyl-2-oxopentanoate [cytoplasm] → (S)-3-methyl-2-oxopentanoate [extracellular]

2662. 3-methyl-oxopentanoate trasport (r_1597)
   (S)-3-methyl-2-oxopentanoate [extracellular] → (S)-3-methyl-2-oxopentanoate [cytoplasm]

2663. 3-methylbutanal transport (r_1599)
   3-methylbutanal [cytoplasm] → 3-methylbutanal [extracellular]

2664. 3-methylbutanal transport (reversible) (r_1599_REV)
   3-methylbutanal [extracellular] → 3-methylbutanal [cytoplasm]

2665. 3-methylbutanal transport (r_1600)
   3-methylbutanal [cytoplasm] → 3-methylbutanal [mitochondrion]

2666. 3-methylbutanal transport (reversible) (r_1600_REV)
   3-methylbutanal [mitochondrion] → 3-methylbutanal [cytoplasm]

2667. 3-octaprenyl-4-hydroxybenzoate transport (r_1601)
   3-hexaprenyl-4-hydroxybenzoic acid [cytoplasm] → 3-hexaprenyl-4-hydroxybenzoic acid [mitochondrion]

2668. 3-octaprenyl-4-hydroxybenzoate transport (reversible) (r_1601_REV)
   3-hexaprenyl-4-hydroxybenzoic acid [mitochondrion] → 3-hexaprenyl-4-hydroxybenzoic acid [cytoplasm]

2669. 3-hexaprenyl-4,5-dihydroxybenzoate hydroxylase (arm) (arm_r_0043)
   3-hexaprenyl-4-hydroxybenzoic acid + 0.5 oxygen → pmet_r_0043  (cytoplasm)
   Genes: C5DBU9_LACTC or C5DJE0_LACTC

2670. 4-hydroxy-2-oxoglutarate transport (r_1609)
   4-hydroxy-2-oxoglutarate [cytoplasm] → 4-hydroxy-2-oxoglutarate [mitochondrion]

2671. 4-hydroxy-2-oxoglutarate transport (reversible) (r_1609_REV)
   4-hydroxy-2-oxoglutarate [mitochondrion] → 4-hydroxy-2-oxoglutarate [cytoplasm]

2672. 4-hydroxy-2-oxoglutarate transport (r_1610)
   4-hydroxy-2-oxoglutarate [cytoplasm] → 4-hydroxy-2-oxoglutarate [peroxisome]

2673. 4-hydroxy-2-oxoglutarate transport (reversible) (r_1610_REV)
   4-hydroxy-2-oxoglutarate [peroxisome] → 4-hydroxy-2-oxoglutarate [cytoplasm]

2674. 7,8-diaminononanoate transport (r_1628)
   7,8-diaminononanoate [extracellular] → 7,8-diaminononanoate [cytoplasm]

2675. 7,8-diaminononanoate transport (reversible) (r_1628_REV)
   7,8-diaminononanoate [cytoplasm] → 7,8-diaminononanoate [extracellular]

2676. adenosine 3',5'-bisphosphate transport (r_1642)
   adenosine 3',5'-bismonophosphate [cytoplasm] → adenosine 3',5'-bismonophosphate [mitochondrion]
   Genes: C5E2Y5_LACTC

2677. adenosine 3',5'-bisphosphate transport (reversible) (r_1642_REV)
   adenosine 3',5'-bismonophosphate [mitochondrion] → adenosine 3',5'-bismonophosphate [cytoplasm]
   Genes: C5E2Y5_LACTC

2678. PAP uniport (reversible) (r_1998_REV)
   adenosine 3',5'-bismonophosphate [cytoplasm] → adenosine 3',5'-bismonophosphate [extracellular]

2679. PAP uniport (r_1998)
   adenosine 3',5'-bismonophosphate [extracellular] → adenosine 3',5'-bismonophosphate [cytoplasm]

2680. ceramide transport (r_1676)
   ceramide-1 (C24) [Golgi] → ceramide-1 (C24) [endoplasmic reticulum]

2681. ceramide transport (reversible) (r_1676_REV)
   ceramide-1 (C24) [endoplasmic reticulum] → ceramide-1 (C24) [Golgi]

2682. ceramide-1 (C24) [Golgi] SLIME rxn (r_4066)
   ceramide-1 (C24) [Golgi] → 0.652142 ceramide backbone [Golgi] + 0.284483 C18:0 chain [cytoplasm] + 0.368644 C24:0 chain [cytoplasm]
   Note: NOTES: pseudo-reaction part of the SLIMEr formalism (PR #112); units in mg/gDWh

2683. ceramide transport (r_1677)
   ceramide-2 (C24) [Golgi] → ceramide-2 (C24) [endoplasmic reticulum]

2684. ceramide transport (reversible) (r_1677_REV)
   ceramide-2 (C24) [endoplasmic reticulum] → ceramide-2 (C24) [Golgi]

2685. ceramide-2 (C24) [Golgi] SLIME rxn (r_4068)
   ceramide-2 (C24) [Golgi] → 0.668141 ceramide backbone [Golgi] + 0.284483 C18:0 chain [cytoplasm] + 0.368644 C24:0 chain [cytoplasm]
   Note: NOTES: pseudo-reaction part of the SLIMEr formalism (PR #112); units in mg/gDWh

2686. ceramide transport (r_1679)
   ceramide-1 (C26) [Golgi] → ceramide-1 (C26) [endoplasmic reticulum]

2687. ceramide transport (reversible) (r_1679_REV)
   ceramide-1 (C26) [endoplasmic reticulum] → ceramide-1 (C26) [Golgi]

2688. ceramide-1 (C26) [Golgi] SLIME rxn (r_4067)
   ceramide-1 (C26) [Golgi] → 0.680196 ceramide backbone [Golgi] + 0.284483 C18:0 chain [cytoplasm] + 0.396698 C26:0 chain [cytoplasm]
   Note: NOTES: pseudo-reaction part of the SLIMEr formalism (PR #112); units in mg/gDWh

2689. ceramide transport (r_1680)
   ceramide-2 (C26) [Golgi] → ceramide-2 (C26) [endoplasmic reticulum]

2690. ceramide transport (reversible) (r_1680_REV)
   ceramide-2 (C26) [endoplasmic reticulum] → ceramide-2 (C26) [Golgi]

2691. ceramide-2 (C26) [Golgi] SLIME rxn (r_4069)
   ceramide-2 (C26) [Golgi] → 0.696195 ceramide backbone [Golgi] + 0.284483 C18:0 chain [cytoplasm] + 0.396698 C26:0 chain [cytoplasm]
   Note: NOTES: pseudo-reaction part of the SLIMEr formalism (PR #112); units in mg/gDWh

2692. cytidylate kinase (dCMP) (r_1704)
   ATP + dCMP → ADP + dCDP  (cytoplasm)

2693. dCDP transport (r_1721)
   dCDP [cytoplasm] → dCDP [nucleus]

2694. dCDP transport (reversible) (r_1721_REV)
   dCDP [nucleus] → dCDP [cytoplasm]

2695. cytidylate kinase (dCMP) (reversible) (r_1704_REV)
   ADP + dCDP → ATP + dCMP  (cytoplasm)

2696. D-arabinose transport (r_1707)
   D-arabinose [extracellular] → D-arabinose [cytoplasm]
   Genes: C5DDE9_LACTC or C5DC63_LACTC or C5DHA8_LACTC

2697. arabinose reductase (D-arabinose) (r_4491)
   D-arabinose + H+ + NADPH → NADP(+) + D-arabinitol  (cytoplasm)
   Genes: C5DNJ4_LACTC or C5DJI1_LACTC
   Note: NOTES: added after the Biolog update (PR #149); D-arabinose_C Source

2698. D-arabinose transport (reversible) (r_1707_REV)
   D-arabinose [cytoplasm] → D-arabinose [extracellular]
   Genes: C5DDE9_LACTC or C5DC63_LACTC or C5DHA8_LACTC

2699. D-erythrose 4-phosphate transport (r_1708)
   D-erythrose 4-phosphate [cytoplasm] → D-erythrose 4-phosphate [mitochondrion]

2700. D-erythrose 4-phosphate transport (reversible) (r_1708_REV)
   D-erythrose 4-phosphate [mitochondrion] → D-erythrose 4-phosphate [cytoplasm]

2701. D-xylose transport (r_1719)
   D-xylose [extracellular] → D-xylose [cytoplasm]
   Genes: C5DDE9_LACTC or C5DC63_LACTC or C5DHA8_LACTC

2702. D-xylose transport (reversible) (r_1719_REV)
   D-xylose [cytoplasm] → D-xylose [extracellular]
   Genes: C5DDE9_LACTC or C5DC63_LACTC or C5DHA8_LACTC